A KEGG organism pathway
Organism: Actinidia eriantha (wild kiwifruit) (Eukaryotes > Plants > Eudicots > Actinidiaceae)
Projected from a reference pathway through KEGG orthologs, so not all of it need apply to this organism.

Genes:
* 130763462: ATPase GET3B-like [K01551; EC 7.3.2.7, 7.3.-.-]
* 130770057: ATPase GET3B-like isoform X1 [K01551; EC 7.3.2.7, 7.3.-.-]
* 130781222: LOW QUALITY PROTEIN: ATPase GET3A [K01551; EC 7.3.2.7, 7.3.-.-]
* 130782398: ATPase GET3A-like [K01551; EC 7.3.2.7, 7.3.-.-]
* 130794073: ATPase GET3A-like [K01551; EC 7.3.2.7, 7.3.-.-]
* AGY1 (130751716): protein translocase subunit SecA, chloroplastic isoform X1 [K03070; EC 7.4.2.8]
* SECA2 (130758402): protein translocase subunit SECA2, chloroplastic isoform X1 [K03070; EC 7.4.2.8]
* 130757708: chloroplast processing peptidase-like [K03100; EC 3.4.21.89]
* 130758142: uncharacterized protein LOC130758142 isoform X1 [K03100; EC 3.4.21.89]
* 130776336: thylakoidal processing peptidase 1, chloroplastic-like [K03100; EC 3.4.21.89]
* PLSP1 (130785190): chloroplast processing peptidase [K03100; EC 3.4.21.89]
* 130787094: thylakoidal processing peptidase 1, chloroplastic-like [K03100; EC 3.4.21.89]
* 130788670: probable thylakoidal processing peptidase 2, chloroplastic [K03100; EC 3.4.21.89]
* 130759347: signal recognition particle subunit SRP19 [K03105]
* CPSRP54 (130783845): signal recognition particle subunit SRP54, chloroplastic [K03106; EC 3.6.5.4]
* 130788124: signal recognition particle subunit SRP54 2-like [K03106; EC 3.6.5.4]
* 130796089: signal recognition particle subunit SRP54 2 [K03106; EC 3.6.5.4]
* 130780584: cell division protein FtsY homolog, chloroplastic-like [K03110]
* 130774374: inner membrane protein PPF-1, chloroplastic-like [K03217]
* 130791758: ALBINO3-like protein 1, chloroplastic [K03217]
* 130754957: protein transport protein Sec61 subunit gamma-1 [K07342]
* 130755267: protein transport protein Sec61 subunit gamma-like [K07342]
* 130760937: protein transport protein Sec61 subunit gamma-like [K07342]
* 130768754: protein transport protein Sec61 subunit gamma [K07342]
* 130773319: protein transport protein Sec61 subunit gamma-like [K07342]
* 130775487: protein transport protein Sec61 subunit gamma-1-like [K07342]
* 130776862: protein transport protein Sec61 subunit gamma-like isoform X1 [K07342]
* 130796294: protein transport protein Sec61 subunit gamma-like [K07342]
* 130767900: protein transport protein Sec61 subunit beta-like [K09481]
* 130770822: protein transport protein Sec61 subunit beta-like [K09481]
* 130773204: protein transport protein Sec61 subunit beta-like [K09481]
* 130778053: protein transport protein Sec61 subunit beta-like [K09481]
* 130781382: protein transport protein Sec61 subunit beta-like [K09481]
* 130782674: protein transport protein Sec61 subunit beta-like [K09481]
* 130752315: luminal-binding protein-like [K09490; EC 5.6.1.10]
* 130765881: luminal-binding protein 5 [K09490; EC 5.6.1.10]
* 130773905: luminal-binding protein 5-like [K09490; EC 5.6.1.10]
* 130793590: luminal-binding protein-like [K09490; EC 5.6.1.10]
* 130795048: luminal-binding protein 5-like [K09490; EC 5.6.1.10]
* 130795177: luminal-binding protein isoform X1 [K09490; EC 5.6.1.10]
* 130757525: dnaJ protein ERDJ2-like [K09540]
* 130761760: dnaJ protein ERDJ2A-like [K09540]
* 130791335: dnaJ protein ERDJ2A-like [K09540]
* 130764319: mitochondrial inner membrane protease subunit 2 [K09648; EC 3.4.21.-]
* 130752032: uncharacterized protein LOC130752032 [K10956]
* SCY1 (130753183): preprotein translocase subunit SCY1, chloroplastic [K10956]
* 130755406: protein transport protein Sec61 subunit alpha-like [K10956]
* 130755714: uncharacterized protein LOC130755714 [K10956]
* 130762753: uncharacterized protein LOC130762753 [K10956]
* 130778548: uncharacterized protein LOC130778548 [K10956]
* 130783040: uncharacterized protein LOC130783040 [K10956]
* 130779455: uncharacterized protein LOC130779455 [K12272]
* 130761190: uncharacterized protein LOC130761190 [K12275]
* 130767108: uncharacterized protein LOC130767108 [K12275]
* 130769955: uncharacterized protein LOC130769955 [K12275]
* 130771228: signal peptidase complex subunit 1-like [K12946; EC 3.4.-.-]
* 130773008: signal peptidase complex subunit 1-like isoform X1 [K12946; EC 3.4.-.-]
* 130780159: signal peptidase complex subunit 1-like isoform X1 [K12946; EC 3.4.-.-]
* 130761917: uncharacterized protein LOC130761917 isoform X1 [K13280; EC 3.4.21.89]
* 130771743: uncharacterized protein LOC130771743 [K13280; EC 3.4.21.89]
* 130784545: uncharacterized protein LOC130784545 isoform X1 [K13280; EC 3.4.21.89]
* 130785150: uncharacterized protein LOC130785150 isoform X1 [K13280; EC 3.4.21.89]
* 130787952: uncharacterized protein LOC130787952 isoform X1 [K13280; EC 3.4.21.89]
* 130790493: uncharacterized protein LOC130790493 [K13280; EC 3.4.21.89]
* 130772853: uncharacterized protein LOC130772853 isoform X1 [K16365]
* 130787069: uncharacterized protein LOC130787069 isoform X1 [K16365]
* 130788342: uncharacterized protein LOC130788342 isoform X1 [K16365]
* 130758093: protein GET1-like isoform X1 [K22384]
* 130759115: uncharacterized protein LOC130759115 [K22384]
* 130777675: protein GET1-like [K22384]
* 130764537: protein GET4-like [K23387]
* 130772264: protein GET4-like isoform X1 [K23387]
* 130780673: uncharacterized protein LOC130780673 [K27164]
* 130784698: uncharacterized protein LOC130784698 [K27164]

Name of this pathway: Protein export - Actinidia eriantha (wild kiwifruit)
KEGG pathway aew03060
Class: Genetic Information Processing > Folding, sorting and degradation

The protein export is the active transport of proteins from the cytoplasm to the exterior of the cell, or to the periplasmic compartment in Gram-negative bacteria. The sec dependent pathway is the general protein export system that transports newly synthesized proteins into or across the cell membrane. The translocation channel is formed from a conserved trimeric membrane protein complex, called the Sec61/SecY complex. The twin-arginine translocation (Tat) pathway is another protein transport system that transports folded proteins in bacteria, archaea, and chloroplasts. Many Tat systems comprise three functionally different membrane proteins, TatA, TatB, and TatC, but TatA and TatE seem to have overlapping functions, with TatA having by far the more important role.
